Streptomycin biosynthesis in Geitlerinema sp. PCC 7407
Subsystem of KBase model GCF_000317045.1, a genome-scale metabolic model of Geitlerinema sp. PCC 7407. It holds 6 reactions and 8 genes.
The model file names no subsystems; reactions are grouped by the subsystem or pathway that their identifiers have in BiGG, VMH, KEGG or MetaCyc, so a group may be only a fragment of its pathway.

1. dTTP:alpha-D-glucose-1-phosphate thymidylyltransferase, EC 2.7.7.24
   Glucose-1-phosphate + TTP <=> PPi + dTDPglucose  (cytosol)
   Genes: GEI7407_RS01615

2. dTDPglucose 4,6-hydro-lyase, EC 4.2.1.46
   dTDPglucose => H2O + dTDP-4-oxo-6-deoxy-D-glucose  (cytosol)
   Genes: GEI7407_RS15115

3. dTDP-4-dehydro-6-deoxy-D-glucose 3,5-epimerase, EC 5.1.3.13
   dTDP-4-oxo-6-deoxy-D-glucose <=> dTDP-4-oxo-L-rhamnose  (cytosol)
   Genes: GEI7407_RS01625

4. dTDP-6-deoxy-L-mannose:NADP+ 4-oxidoreductase, EC 1.1.1.133
   NADP + dTDP-rhamnose <=> NADPH + H+ + dTDP-4-oxo-L-rhamnose  (cytosol)
   Genes: GEI7407_RS07990 and GEI7407_RS01620

5. 1D-myo-Inositol 3-phosphate phosphohydrolase, EC 3.1.3.25
   H2O + Inositol 3-phosphate => Phosphate + L-Inositol  (cytosol)
   Genes: GEI7407_RS05510

6. ATP:D-glucose 6-phosphotransferase, EC 2.7.1.1, 2.7.1.2
   ATP + D-Glucose <=> ADP + H+ + D-glucose-6-phosphate  (cytosol)
   Genes: GEI7407_RS04635 and GEI7407_RS13585

Genes: GEI7407_RS01625, GEI7407_RS15115, GEI7407_RS01615, GEI7407_RS05510, GEI7407_RS04635, GEI7407_RS13585, GEI7407_RS07990, GEI7407_RS01620